Pathway: Arginine biosynthesis - Taurulus bubalis (long-spined sea-scorpion)
KEGG pathway tbu00220
Organism: Taurulus bubalis (long-spined sea-scorpion)
Derived from the reference map by orthology, which does not show that the pathway is active here.
Only part of this genome's gene assignments is listed here.
Class: Metabolism > Amino acid metabolism

## Reactions
- L-Citrulline + L-Aspartate => N-(L-Arginino)succinate. ATP + L-Citrulline + L-Aspartate <=> AMP + Diphosphate + N-(L-Arginino)succinate (R01954, EC 6.3.4.5). Catalysed by argininosuccinate synthase: ass1 (306751571).
- L-Glutamine => Carbamoyl phosphate. 2 ATP + L-Glutamine + HCO3- + H2O <=> 2 ADP + Orthophosphate + L-Glutamate + Carbamoyl phosphate (R00575, EC 6.3.5.5). Catalysed by carbamoyl-phosphate synthase / aspartate carbamoyltransferase / dihydroorotase: cad (306734195).
- N-Acetylornithine => L-Ornithine. N-Acetylornithine + H2O <=> Acetate + L-Ornithine (R00669, EC 3.5.1.14). Catalysed by aminoacylase: LOC306736732 (306736732).
- L-Glutamate <=> Ammonia. L-Glutamate + NAD+ + H2O <=> 2-Oxoglutarate + Ammonia + NADH + H+ (R00243, EC 1.4.1.3). Catalysed by glutamate dehydrogenase (NAD(P)+): LOC306746944 (306746944), glud1b (306753267).
- L-Glutamate <=> Ammonia. L-Glutamate + NADP+ + H2O <=> 2-Oxoglutarate + Ammonia + NADPH + H+ (R00248, EC 1.4.1.3). Catalysed by glutamate dehydrogenase (NAD(P)+): LOC306746944, glud1b.
- L-Arginine <=> L-Citrulline. 2 L-Arginine + 4 Oxygen + 3 NADPH + 3 H+ <=> 2 Nitric oxide + 2 L-Citrulline + 3 NADP+ + 4 H2O (R00557, EC 1.14.13.39). Catalysed by nitric-oxide synthase, brain: nos1 (306740467).
- L-Glutamine => Ammonia. L-Glutamine + H2O <=> L-Glutamate + Ammonia (R00256, EC 6.3.5.5). Catalysed by carbamoyl-phosphate synthase / aspartate carbamoyltransferase / dihydroorotase: cad.
- 2-Oxoglutarate => L-Glutamate. L-Aspartate + 2-Oxoglutarate <=> Oxaloacetate + L-Glutamate (R00355, EC 2.6.1.1). Catalysed by aspartate aminotransferase, mitochondrial: LOC306734980 (306734980).
